Chlorophyll biosynthesis (light-independent) in Aphanothece hegewaldii CCALA 016

Class: Porphyrin-containing compound metabolism. Proteins placed by automatic annotation (unreviewed entries).

Member: ferredoxin:protochlorophyllide reductase (ATP-dependent) (EC 1.3.7.7). Genes: chlB (C7H19_13205, A0A2T1LWV2), chlN (C7H19_10295, A0A2T1LYT4), chlL (C7H19_10285, A0A2T1LYW3)
  chlorophyllide a + oxidized 2[4Fe-4S]-[ferredoxin] + 2 ADP + 2 phosphate = protochlorophyllide a + reduced 2[4Fe-4S]-[ferredoxin] + 2 ATP + 2 H2O [RHEA:28202]
Member: magnesium-protoporphyrin IX monomethyl ester (oxidative) cyclase (EC 1.14.13.81). Genes: acsF (C7H19_02300, A0A2T1M305)
  Mg-protoporphyrin IX 13-monomethyl ester + 3 NADPH + 3 O2 + 2 H(+) = 3,8-divinyl protochlorophyllide a + 3 NADP(+) + 5 H2O [RHEA:33235]
